EMBL GEMs Dubosiella newyorkensis NYU BL A4: Glutamate metabolism
Organism: Dubosiella newyorkensis NYU BL A4
6 reactions and 6 genes.
The model file names no subsystems; reactions are grouped by the subsystem or pathway that their identifiers have in BiGG, VMH, KEGG or MetaCyc, so a group may be only a fragment of its pathway.

- L-Glutamine + H2O => L-Glutamate + Ammonium in the periplasm. Glutaminase (EC 6.3.5.5), encoded by BO225_RS02910.
- ATP + L-Glutamate + Ammonium => ADP + L-Glutamine + H+ + Phosphate in the cytosol. Glutamine synthetase (EC 6.3.1.2), encoded by BO225_RS04545 or BO225_RS04550.
- L-Glutamine + H2O => L-Glutamate + Ammonium in the cytosol. Glutaminase (EC 6.3.5.5), encoded by BO225_RS02910.
- L-Glutamate + H2O + NAD+ => 2-Oxoglutarate + H+ + NADH + Ammonium in the cytosol. Glutamate dehydrogenase  NAD (EC 1.4.1.4), encoded by gdhA.
- L-Glutamate + H2O + NADP+ <=> 2-Oxoglutarate + H+ + NADPH + Ammonium in the cytosol. Glutamate dehydrogenase (NADP) (EC 1.4.1.4), encoded by gdhA.
- 2-Oxoglutarate + L-Glutamine + H+ + NADPH => 2 L-Glutamate + NADP+ in the cytosol. Glutamate synthase (NADPH) (EC 1.4.1.13), encoded by BO225_RS04530 and gltB.

Genes: BO225_RS04545, BO225_RS04550, gdhA, BO225_RS02910, BO225_RS04530, gltB